L-threonine biosynthesis in Streptomyces morookaense

Class: Amino-acid biosynthesis. Proteins placed by automatic annotation (unreviewed entries).

Sub-pathway: L-threonine from L-aspartate
Step 1 of 5: aspartate kinase (EC 2.7.2.4). Genes: HG542_09070 (A0A7Y7B2Q7), HG542_09025 (A0A7Y7E6X3), HG542_25265 (A0A7Y7E9C8)
  L-aspartate + ATP = 4-phospho-L-aspartate + ADP [RHEA:23776]
Step 2 of 5: aspartate-semialdehyde dehydrogenase (EC 1.2.1.11). Genes: asd (HG542_13175, A0A7Y7E7T8), HG542_25260 (A0A7Y7E9Y3)
  L-aspartate 4-semialdehyde + phosphate + NADP(+) = 4-phospho-L-aspartate + NADPH + H(+) [RHEA:24284]
Step 3 of 5: homoserine dehydrogenase (EC 1.1.1.3). Genes: HG542_24760 (A0A7Y7B886)
  L-homoserine + NAD(+) = L-aspartate 4-semialdehyde + NADH + H(+) [RHEA:15757]
  L-homoserine + NADP(+) = L-aspartate 4-semialdehyde + NADPH + H(+) [RHEA:15761]
Step 4 of 5: homoserine kinase (EC 2.7.1.39). Genes: thrB (HG542_24770, A0A7Y7B8L6)
  L-homoserine + ATP = O-phospho-L-homoserine + ADP + H(+) [RHEA:13985]
Step 5 of 5: threonine synthase (EC 4.2.3.1). Genes: HG542_24765 (A0A7Y7B893)
  O-phospho-L-homoserine + H2O = L-threonine + phosphate [RHEA:10840]
